Hopanoid biosynthesis in Candidatus Jettenia caeni

Class: Secondary metabolite biosynthesis. Proteins placed by automatic annotation (unreviewed entries).

Other members. Genes: KSU1_C0065 (I3IIW6)
